L-threonine biosynthesis in Xanthomonas cerealis pv. cerealis

Class: Amino-acid biosynthesis. Proteins placed by automatic annotation (unreviewed entries).

Sub-pathway: L-threonine from L-aspartate
Step 1 of 5: aspartate kinase (EC 2.7.2.4); homoserine dehydrogenase (EC 1.1.1.3). Genes: thrA (E4A48_05180, A0A514EAV2)
  L-aspartate + ATP = 4-phospho-L-aspartate + ADP [RHEA:23776]
  L-homoserine + NAD(+) = L-aspartate 4-semialdehyde + NADH + H(+) [RHEA:15757]
  L-homoserine + NADP(+) = L-aspartate 4-semialdehyde + NADPH + H(+) [RHEA:15761]
Step 2 of 5: aspartate-semialdehyde dehydrogenase (EC 1.2.1.11). Genes: asd (E4A48_10520, A0A514EDI3)
  L-aspartate 4-semialdehyde + phosphate + NADP(+) = 4-phospho-L-aspartate + NADPH + H(+) [RHEA:24284]
Step 3 of 5: homoserine dehydrogenase (EC 1.1.1.3). Genes: E4A48_03095 (A0A514EIW7)
  L-homoserine + NAD(+) = L-aspartate 4-semialdehyde + NADH + H(+) [RHEA:15757]
  L-homoserine + NADP(+) = L-aspartate 4-semialdehyde + NADPH + H(+) [RHEA:15761]
Step 4 of 5: homoserine kinase (EC 2.7.1.39). Genes: thrB (E4A48_05185, A0A514EIC0)
  L-homoserine + ATP = O-phospho-L-homoserine + ADP + H(+) [RHEA:13985]
Step 5 of 5: threonine synthase (EC 4.2.3.1). Genes: thrC (E4A48_05200, A0A514EAU9)
  O-phospho-L-homoserine + H2O = L-threonine + phosphate [RHEA:10840]

Not placed at a step:
Other members. Genes: E4A48_03600 (A0A514EA17)
